# Cationic antimicrobial peptide (CAMP) resistance - Aquitalea sp. USM4
KEGG pathway aqs01503
Organism: Aquitalea sp. USM4 (Prokaryotes > Bacteria > Betaproteobacteria > Aquitalea)
The steps and any description are KEGG's general ones. This genome's genes are matched to them by orthology.
Class: Human Diseases > Drug resistance: antimicrobial

## Interactions and regulation (reference wiring, genes placed by orthology)
  Key: -> activation, -| inhibition, => induced expression, =| repressed expression, --- binding, -+- dissociation, ..> indirect effect, -/- lost interaction, ... state change.
  DKK66_01000 [acrA] group (DKK66_01000 [acrA], DKK66_01025 [acrA], DKK66_02480 [acrA], DKK66_04065 [acrA], DKK66_17110 [acrA]) --- DKK66_00995 [acrB] group (DKK66_00995 [acrB], DKK66_01020 [acrB], DKK66_02485 [acrB], DKK66_04060 [acrB], DKK66_17115 [acrB])
  the complex of DKK66_01000 [acrA] group + DKK66_00995 [acrB] group --- DKK66_00985 [tolC] group (DKK66_00985 [tolC], DKK66_04955 [tolC], DKK66_07000 [tolC], DKK66_11375 [tolC], DKK66_18275 [tolC])
  DKK66_18040 [lpxA] -> KDO2-lipid A

## Genes
  DKK66_00335: lipid IV(A) palmitoyltransferase PagP [K12973; EC 2.3.1.251]
  DKK66_09760: phosphoethanolamine transferase [K03760; EC 2.7.8.43]
  amiC (DKK66_04350): N-acetylmuramoyl-L-alanine amidase [K01448; EC 3.5.1.28]
  DKK66_19545: hypothetical protein [K01448; EC 3.5.1.28]
  DKK66_01375: L,D-transpeptidase [K19236]
  DKK66_01910: DegQ family serine endoprotease [K04771; EC 3.4.21.107]
  DKK66_15675: DegQ family serine endoprotease [K04771; EC 3.4.21.107]
  DKK66_04425: disulfide bond formation protein DsbA [K03673; EC 1.8.4.15]
  DKK66_01800: peptidylprolyl isomerase [K03767; EC 5.2.1.8]
  DKK66_01000: efflux RND transporter periplasmic adaptor subunit [K03585]
  DKK66_01025: efflux transporter periplasmic adaptor subunit [K03585]
  DKK66_02480: efflux transporter periplasmic adaptor subunit [K03585]
  DKK66_04065: efflux RND transporter periplasmic adaptor subunit [K03585]
  DKK66_17110: efflux RND transporter periplasmic adaptor subunit [K03585]
  DKK66_00995: multidrug transporter AcrB [K18138]
  DKK66_01020: RND transporter [K18138]
  DKK66_02485: multidrug efflux protein [K18138]
  DKK66_04060: nodulation protein NolG [K18138]
  DKK66_17115: hydrophobe/amphiphile efflux-1 family RND transporter [K18138]
  DKK66_00985: hypothetical protein [K12340]
  DKK66_04955: type I secretion system [K12340]
  DKK66_07000: TolC family protein [K12340]
  DKK66_11375: hypothetical protein [K12340]
  DKK66_18275: TolC family protein [K12340]
  DKK66_18040: acyl-ACP--UDP-N-acetylglucosamine O-acyltransferase [K00677; EC 2.3.1.129]
